MapMan bin: RNA processing > messenger ribonucleoparticle (mRNP) export > TREX/THO mRNP trafficking complex > THO subcomplex > component THOC1/HPR1
Species: Oryza sativa ssp. indica
Database: MapMan bin assignment (PLAZA 5.0)
Identifier: 16.10.1.1.1
Parent bin: RNA processing > messenger ribonucleoparticle (mRNP) export > TREX/THO mRNP trafficking complex > THO subcomplex

Genes assigned to this bin (1):
- OsR498G0305103900.01
